SPL3 targets
Arabidopsis thaliana, PlantRegMap

Transcription factor gene: AT2G33810
Family: SBP
Product: squamosa promoter binding protein-like 3
Method: promoter motif matches that lie in conserved elements or pass the FunTFBS conservation filter

Targets with a functional binding site (FunTFBS) (8):
AT4G36090, AT1G76210, KCS19, AT3G56880, AT1G18485, TT2, AT3G05270, MSL5

Targets with a motif in a conserved element (84):
AT5G52990, PKS4, AT1G21550, ACA7, ARR4, AT1G49150, GG1, AT5G49920, AT2G41550, AT4G02940, AT3G11450, AT3G27900, ZFN2, GDU1, GOS12, AT1G47497, CKX3, AT5G48650, RLM1, AT5G46720, POR C, SYN2, ZFP11, AT3G56330, RL3,
CLE26, AT1G52930, ERF2, MYB120, AT3G11460, WRKY31, AT2G27680, ASPG1, ARF8, APG1, AT3G10610, rpl16, EXO70H3, AT2G45161, CYP707A2, HAM1, AT1G56320, CLE40, AT2G22320, GAF1, PIRL8, AT3G47180, RBP47C', TGH, PUP5,
RBP47C, AT5G67350, AT2G38820, SECE1, AT1G30475, AT2G42320, AT5G62900, AT2G24440, AT2G41710, AT3G15604, AT5G11810, GH9A3, STN7, ATMG00630, AT5G28400, DWA1, DND1, AT5G63370, AT2G28680, AP1, ATSAC1B, SYTB, SIEL, AGL66, AT5G05800,
EXPA6, AtSPO22, AT5G66005, AT4G33945, AT3G60238, AT5G18850, AT4G30540, APL3, AT2G41231
